Exchange and demand reactions in Leptospira alexanderi serovar Manhao 3 str L 60
Subsystem of EMBL GEMs Leptospira alexanderi serovar Manhao 3 str L 60, a genome-scale metabolic model of Leptospira alexanderi serovar Manhao 3 str L 60. It holds 105 reactions.

Boundary reactions, extracellular space, both ways: D-Glucose; H2O; H+; L-Leucine; L-Alanine; Chloride; 6-Phospho-D-gluconate; Dextrin; L Arabinitol; 4-Aminobutanoate; Acetoacetate; Acetaldehyde; Acetate; Choline; Phosphate; Ammonium; L-Malate; L-Asparagine; D-Alanine; Glycine; N-Acetyl-D-glucosamine(anhydrous)N-Acetylmuramic acid; D Arabinose; Fe3+; L-Aspartate; Potassium; L-Proline; Methanol; Butyrate (n-C4:0); Benzoate; Calcium; Choline sulfate; Citrate; Magnesium; Mn2+; Co2+; Zinc; Formate; Oxalate; CO2; Cu2+; O2; L-Glutamate; Decanoate (n-C10:0); D-Serine; Ethanol; H2; Fe2+; Enterochelin; Fe-enterobactin; D-Fructose; Sn-Glycero-3-phosphoethanolamine; D-Galactarate; Reduced glutathione; D-Gluconate; D-Glucuronate; Glycerol 3-phosphate; D-Glyceraldehyde; Glycerol; 4-Amino-4-deoxy-L-arabinose modified core oligosaccharide lipid A (G. metallireducens, variant 1); 4-Amino-4-deoxy-L-arabinose modified core oligosaccharide lipid A (G. metallireducens, variant 2); Oxidized glutathione; Hydrogen peroxide; Guanine; Hydrogen sulfide; 3-hydroxycinnamic acid; Hexanesulfonate; 4-Hydroxyphenylacetate; Hypoxanthine; Taurine; L-Isoleucine; Myo-Inositol; KDO(2)-lipid IV(A); Lactose; KDO(2)-lipid (A); L-Lactate; Maltoheptaose; Melibiose; Molybdate; Undecaprenyl diphosphate; NMN; Nitrite; N Ribosylnicotinamide C11H15N2O5; Nitrate; Undecaprenyl diphosphate galactose-rhamnose-mannose-abequose-acetyl; Octanoate (n-C8:0); Propionate (n-C3:0); 1-Propanol; Putrescine; Pyruvate; Sulfate; L-Valine; Spermidine; Urea; Sulfite; Sulfur; Sucrose; D-tartrate; Thiosulfate; Undecaprenyl phosphate.
Boundary reactions, cytosol, leaves the system: 4-Hydroxy-benzyl alcohol; 5'-deoxyribose; Heme O; Lipoate (protein bound); Molybdate; Siroheme.